A KEGG organism pathway
Organism: Paenarthrobacter ilicis (Prokaryotes > Bacteria > Actinomycetota > Paenarthrobacter)
Genes are placed on KEGG's reference pathway by orthology. The organism may not use every step.
Only part of this genome's gene assignments is listed here.

Reactions:
* 3-Phospho-D-glyceroyl phosphate => D-Glyceraldehyde 3-phosphate. D-Glyceraldehyde 3-phosphate + Orthophosphate + NAD+ <=> 3-Phospho-D-glyceroyl phosphate + NADH + H+ (R01061, EC 1.2.1.12). Catalysed by glyceraldehyde 3-phosphate dehydrogenase (phosphorylating): gap (GMCHHGAN_001851).
* D-Glyceraldehyde 3-phosphate <=> Glycerone phosphate (R01015, EC 5.3.1.1). Catalysed by triosephosphate isomerase (TIM): tpiA (GMCHHGAN_001853).
* D-Fructose 1,6-bisphosphate => D-Fructose 6-phosphate. D-Fructose 1,6-bisphosphate + H2O <=> D-Fructose 6-phosphate + Orthophosphate (R00762, EC 3.1.3.11). Catalysed by fructose-1,6-bisphosphatase II: glpX (GMCHHGAN_001116).

The pathway described above: Carbon fixation in photosynthetic organisms - Paenarthrobacter ilicis
KEGG pathway pil00710
Class: Metabolism > Energy metabolism
